Organism: Spirodela polyrhiza
Source: MapMan bin assignment (MapMan store resource 545)

RRNA (27):
spipo7g0068500, spipo13g0045800, spipo9g0023000, spipo1g0097100, spipo6g0009700, spipo3g0020800, spipo29g0004000, spipo17g0016300, spipo5g0025900, spipo20g0034100, spipo12g0000300, spipo3g0096100, spipo3g0108900, spipo10g0008500, spipo1g0112600, spipo13g0021400, spipo22g0010900, spipo1g0027100, spipo17g0002100, spipo8g0044200, spipo22g0021100, spipo11g0063400, spipo1g0033000, spipo0g0055800, spipo28g0013200,
spipo14g0058000, spipo28g0024400

Large ribosomal subunit (141):
spipo0g0002100, spipo0g0015400, spipo0g0053200, spipo0g0074300, spipo0g0109100, spipo0g0112700, spipo0g0112800, spipo0g0173300, spipo0g0175700, spipo10g0015900, spipo10g0023300, spipo10g0042200, spipo10g0045700, spipo10g0046100, spipo11g0015300, spipo11g0055300, spipo11g0061200, spipo11g0065200, spipo12g0003000, spipo12g0019000, spipo12g0053600, spipo12g0066700, spipo13g0001600, spipo13g0003700, spipo13g0014600,
spipo13g0015000, spipo13g0023800, spipo13g0049500, spipo14g0013100, spipo14g0028200, spipo14g0034400, spipo14g0035600, spipo14g0041500, spipo15g0003100, spipo15g0004700, spipo15g0032300, spipo15g0033100, spipo15g0044000, spipo16g0015700, spipo16g0023700, spipo16g0030200, spipo16g0031700, spipo16g0046900, spipo16g0050600, spipo16g0054700, spipo17g0030800, spipo17g0031800, spipo17g0046500, spipo17g0048200, spipo17g0049100,
spipo18g0017100, spipo18g0022700, spipo19g0013400, spipo19g0026600, spipo1g0008600, spipo1g0009600, spipo1g0011100, spipo1g0020900, spipo1g0040000, spipo1g0058000, spipo1g0095100, spipo1g0125500, spipo1g0126300, spipo20g0035200, spipo21g0029400, spipo22g0013900, spipo22g0015000, spipo22g0035600, spipo23g0010800, spipo23g0020000, spipo23g0025500, spipo24g0013500, spipo24g0015200, spipo24g0015400, spipo24g0016700,
spipo24g0030900, spipo28g0010400, spipo28g0019400, spipo29g0000500, spipo29g0009300, spipo29g0017300, spipo29g0029500, spipo2g0002600, spipo2g0011300, spipo2g0025300, spipo2g0041100, spipo2g0086900, spipo2g0095200, spipo30g0001900, spipo31g0010600, spipo32g0000600, spipo3g0013700, spipo3g0022000, spipo3g0025500, spipo3g0032700, spipo3g0033600, spipo3g0033800, spipo3g0034100, spipo3g0035800, spipo3g0089500,
spipo3g0089600, spipo3g0095900, spipo3g0096200, spipo3g0098700, spipo3g0106900, spipo4g0020000, spipo4g0023800, spipo4g0029400, spipo4g0046500, spipo4g0057800, spipo4g0086000, spipo4g0086900, spipo4g0108000, spipo5g0001400, spipo5g0003200, spipo5g0016600, spipo5g0021500, spipo5g0026200, spipo5g0034900, spipo5g0048500, spipo5g0061100, spipo5g0074400, spipo6g0002400, spipo6g0031200, spipo6g0039200,
spipo6g0043900, spipo6g0048600, spipo6g0049000, spipo6g0049800, spipo7g0015800, spipo7g0040100, spipo7g0041700, spipo8g0006600, spipo8g0051000, spipo8g0069100, spipo9g0005300, spipo9g0009600, spipo9g0018000, spipo9g0051800, spipo9g0057300, spipo9g0066700

Small ribosomal subunit (102):
spipo18g0032000, spipo27g0009000, spipo7g0036800, spipo0g0059200, spipo24g0030500, spipo1g0054600, spipo7g0028300, spipo7g0067800, spipo21g0036900, spipo9g0020700, spipo20g0033000, spipo2g0064100, spipo20g0008200, spipo0g0083900, spipo24g0010300, spipo6g0059200, spipo3g0010200, spipo2g0087900, spipo11g0011500, spipo2g0045500, spipo14g0057400, spipo4g0083100, spipo0g0004400, spipo9g0068500, spipo3g0003700,
spipo4g0101300, spipo0g0096400, spipo3g0105200, spipo15g0001900, spipo22g0013800, spipo1g0089400, spipo1g0089000, spipo22g0000200, spipo9g0037500, spipo5g0018200, spipo2g0096900, spipo31g0013800, spipo0g0168800, spipo22g0033000, spipo13g0040500, spipo5g0006300, spipo28g0025400, spipo4g0001100, spipo0g0081300, spipo16g0004600, spipo3g0108800, spipo29g0022100, spipo16g0051200, spipo2g0081800, spipo24g0010900,
spipo8g0060700, spipo17g0000900, spipo1g0025600, spipo25g0016400, spipo9g0038400, spipo22g0012600, spipo1g0061200, spipo14g0012800, spipo13g0048700, spipo18g0022300, spipo24g0001300, spipo19g0016000, spipo10g0054900, spipo2g0071400, spipo4g0113400, spipo8g0065100, spipo2g0064200, spipo8g0040700, spipo3g0024800, spipo20g0002000, spipo19g0029200, spipo3g0107300, spipo4g0022500, spipo19g0016900, spipo9g0011200,
spipo13g0004900, spipo0g0054800, spipo21g0028400, spipo3g0098600, spipo8g0038100, spipo8g0026300, spipo15g0005100, spipo11g0007900, spipo4g0018500, spipo13g0003800, spipo2g0012400, spipo0g0169400, spipo11g0010300, spipo8g0005900, spipo10g0001100, spipo7g0056100, spipo2g0099300, spipo24g0012200, spipo3g0107800, spipo18g0006200, spipo13g0009000, spipo6g0067300, spipo10g0001300, spipo7g0066700, spipo31g0012900,
spipo2g0039100, spipo16g0011300

Assembly (1):
spipo3g0021900

MapMan bin: Protein biosynthesis > ribosome biogenesis
Identifier: 17.1
Parent bin: Protein biosynthesis
Child terms with annotated genes: Protein biosynthesis > ribosome biogenesis > rRNA biosynthesis (27); Protein biosynthesis > ribosome biogenesis > large ribosomal subunit (LSU) (141); Protein biosynthesis > ribosome biogenesis > small ribosomal subunit (SSU) (102); Protein biosynthesis > ribosome biogenesis > ribosome assembly (1)
